# Thiamine metabolism - Vibrio antiquarius
KEGG pathway vex00730
Organism: Vibrio antiquarius (Prokaryotes > Bacteria > other Gammaproteobacteria > Vibrio)
Genes are placed on KEGG's reference pathway by orthology. The organism may not use every step.
Class: Metabolism > Metabolism of cofactors and vitamins

## Thiamine biosynthesis, prokaryotes, AIR (+ DXP/tyrosine) => TMP/TPP (module M00127, complete in this genome)
1) Sulfur-carrier protein => Adenylyl-[sulfur-carrier protein]. Sulfur-carrier protein + ATP <=> Adenylyl-[sulfur-carrier protein] + Diphosphate (R07459, EC 2.7.7.73). Catalysed by sulfur carrier protein ThiS adenylyltransferase: VEA_002074.
2) Adenylyl-[sulfur-carrier protein] => Thiocarboxy-[sulfur-carrier protein]. [Enzyme]-S-sulfanylcysteine + Adenylyl-[sulfur-carrier protein] + Reduced acceptor <=> AMP + Thiocarboxy-[sulfur-carrier protein] + [Enzyme]-cysteine + Acceptor (R07461, EC 2.8.1.4). Catalysed by tRNA uracil 4-sulfurtransferase: VEA_004253.
3) New starting compound: L-Tyrosine => Iminoglycine. L-Tyrosine + S-Adenosyl-L-methionine + Reduced acceptor <=> Iminoglycine + 4-Cresol + 5'-Deoxyadenosine + L-Methionine + Acceptor (R10246, EC 4.1.99.19). Catalysed by 2-iminoacetate synthase: VEA_002077.
4) 1-Deoxy-D-xylulose 5-phosphate + Iminoglycine + Thiocarboxy-[sulfur-carrier protein] => 2-[(2R,5Z)-2-Carboxy-4-methylthiazol-5(2H)-ylidene]ethyl phosphate. 1-Deoxy-D-xylulose 5-phosphate + Iminoglycine + Thiocarboxy-[sulfur-carrier protein] <=> 2-[(2R,5Z)-2-Carboxy-4-methylthiazol-5(2H)-ylidene]ethyl phosphate + Sulfur-carrier protein + 2 H2O (R10247, EC 2.8.1.10). Catalysed by thiazole synthase: VEA_002076.
5) 2-[(2R,5Z)-2-Carboxy-4-methylthiazol-5(2H)-ylidene]ethyl phosphate => 2-(2-Carboxy-4-methylthiazol-5-yl)ethyl phosphate. Reaction R09977. No gene is listed for this step.
6) New starting compound: Aminoimidazole ribotide => 4-Amino-2-methyl-5-(phosphooxymethyl)pyrimidine. Aminoimidazole ribotide + S-Adenosyl-L-methionine <=> 4-Amino-2-methyl-5-(phosphooxymethyl)pyrimidine + 5'-Deoxyadenosine + L-Methionine + Formate + CO (R03472, EC 4.1.99.17). Catalysed by phosphomethylpyrimidine synthase: VEA_002072.
7) 4-Amino-2-methyl-5-(phosphooxymethyl)pyrimidine => 4-Amino-5-hydroxymethyl-2-methylpyrimidine diphosphate. ATP + 4-Amino-2-methyl-5-(phosphooxymethyl)pyrimidine <=> ADP + 4-Amino-5-hydroxymethyl-2-methylpyrimidine diphosphate (R04509, EC 2.7.4.7). Catalysed by hydroxymethylpyrimidine/phosphomethylpyrimidine kinase: VEA_000863; hydroxymethylpyrimidine kinase / phosphomethylpyrimidine kinase / thiamine-phosphate diphosphorylase: VEA_002073.
8) 4-Amino-5-hydroxymethyl-2-methylpyrimidine diphosphate + 2-(2-Carboxy-4-methylthiazol-5-yl)ethyl phosphate => Thiamin monophosphate. 4-Amino-5-hydroxymethyl-2-methylpyrimidine diphosphate + 2-(2-Carboxy-4-methylthiazol-5-yl)ethyl phosphate <=> Thiamin monophosphate + Diphosphate + CO2 (R10712, EC 2.5.1.3). Catalysed by thiamine-phosphate pyrophosphorylase: VEA_000869; hydroxymethylpyrimidine kinase / phosphomethylpyrimidine kinase / thiamine-phosphate diphosphorylase: VEA_002073.
9) Thiamin monophosphate => Thiamin diphosphate. ATP + Thiamin monophosphate <=> ADP + Thiamin diphosphate (R00617, EC 2.7.4.16). Catalysed by thiamine-monophosphate kinase: VEA_004260.

## Thiamine salvage pathway, HMP/HET => TMP (module M00899, complete in this genome)
1) 5-(2-Hydroxyethyl)-4-methylthiazole => 4-Methyl-5-(2-phosphooxyethyl)thiazole. ATP + 5-(2-Hydroxyethyl)-4-methylthiazole <=> ADP + 4-Methyl-5-(2-phosphooxyethyl)thiazole (R04448, EC 2.7.1.50). Catalysed by hydroxyethylthiazole kinase: VEA_000868.
2) New starting compound: 4-Amino-5-hydroxymethyl-2-methylpyrimidine => 4-Amino-2-methyl-5-(phosphooxymethyl)pyrimidine. ATP + 4-Amino-5-hydroxymethyl-2-methylpyrimidine <=> ADP + 4-Amino-2-methyl-5-(phosphooxymethyl)pyrimidine (R03471, EC 2.7.1.49). Catalysed by hydroxymethylpyrimidine/phosphomethylpyrimidine kinase: VEA_000863; hydroxymethylpyrimidine kinase / phosphomethylpyrimidine kinase / thiamine-phosphate diphosphorylase: VEA_002073.
3) 4-Amino-2-methyl-5-(phosphooxymethyl)pyrimidine => 4-Amino-5-hydroxymethyl-2-methylpyrimidine diphosphate. Reaction R04509 (VEA_000863, VEA_002073), as in step 7 of module M00127.
4) 4-Amino-5-hydroxymethyl-2-methylpyrimidine diphosphate + 4-Methyl-5-(2-phosphooxyethyl)thiazole => Thiamin monophosphate. 4-Amino-5-hydroxymethyl-2-methylpyrimidine diphosphate + 4-Methyl-5-(2-phosphooxyethyl)thiazole <=> Diphosphate + Thiamin monophosphate (R03223, EC 2.5.1.3). Catalysed by thiamine-phosphate pyrophosphorylase: VEA_000869; hydroxymethylpyrimidine kinase / phosphomethylpyrimidine kinase / thiamine-phosphate diphosphorylase: VEA_002073.

## Further reactions
* Thiamin monophosphate => Thiamine. Thiamin monophosphate + H2O <=> Thiamine + Orthophosphate (R02135, EC 3.1.3.1, 3.1.3.100). Catalysed by alkaline phosphatase: VEA_002902; ribosome biogenesis GTPase / thiamine phosphate phosphatase: VEA_002251, VEA_001097.
* Thiamin diphosphate => Thiamin monophosphate. Thiamin diphosphate + H2O <=> Thiamin monophosphate + Orthophosphate (R00615, EC 3.6.1.-). Catalysed by ribosome biogenesis GTPase / thiamine phosphate phosphatase: VEA_002251, VEA_001097.
* Thiamin diphosphate => Thiamin triphosphate. Thiamin diphosphate + ADP <=> Thiamin triphosphate + AMP (R11319, EC 2.7.4.3). Catalysed by adenylate kinase: VEA_004136.
* Thiamine => 4-Amino-5-hydroxymethyl-2-methylpyrimidine + 5-(2-Hydroxyethyl)-4-methylthiazole. Thiamine + H2O <=> 4-Amino-5-hydroxymethyl-2-methylpyrimidine + 5-(2-Hydroxyethyl)-4-methylthiazole + H+ (R02133, EC 3.5.99.2). Catalysed by thiaminase (transcriptional activator TenA): VEA_000867.
* Thiamine => Thiamin monophosphate. ATP + Thiamine <=> ADP + Thiamin monophosphate (R02134, EC 2.7.1.89). Catalysed by thiamine kinase: VEA_003999.
* 4-Amino-5-aminomethyl-2-methylpyrimidine => 4-Amino-5-hydroxymethyl-2-methylpyrimidine. 4-Amino-5-aminomethyl-2-methylpyrimidine + H2O <=> 4-Amino-5-hydroxymethyl-2-methylpyrimidine + Ammonia (R09993, EC 3.5.99.2). Catalysed by thiaminase (transcriptional activator TenA): VEA_000867.
* D-Glyceraldehyde 3-phosphate + Pyruvate => 1-Deoxy-D-xylulose 5-phosphate. Pyruvate + D-Glyceraldehyde 3-phosphate <=> 1-Deoxy-D-xylulose 5-phosphate + CO2 (R05636, EC 2.2.1.7). Catalysed by 1-deoxy-D-xylulose-5-phosphate synthase: VEA_004258.
* [Enzyme]-cysteine + L-Cysteine => [Enzyme]-S-sulfanylcysteine. [Enzyme]-cysteine + L-Cysteine <=> [Enzyme]-S-sulfanylcysteine + L-Alanine (R07460, EC 2.8.1.7). Catalysed by cysteine desulfurase: VEA_004360.

## Compounds on the reference map, across all species
NAD+; Pyridoxal phosphate; Pyruvate; Glycine; Thiamin diphosphate; L-Tyrosine; L-Cysteine; D-Glyceraldehyde 3-phosphate; Thiamine; Thiamin monophosphate; 4-Amino-5-hydroxymethyl-2-methylpyrimidine; Thiamine acetic acid; Thiamin triphosphate; Aminoimidazole ribotide; 5-(2-Hydroxyethyl)-4-methylthiazole; 4-Methyl-5-(2-phosphooxyethyl)thiazole; 4-Amino-2-methyl-5-(phosphooxymethyl)pyrimidine; 4-Amino-5-hydroxymethyl-2-methylpyrimidine diphosphate; Thiamine aldehyde; 1-Deoxy-D-xylulose 5-phosphate; Iminoglycine; Sulfur-carrier protein; [Enzyme]-cysteine; [Enzyme]-S-sulfanylcysteine; Adenylyl-[sulfur-carrier protein]; Thiocarboxy-[sulfur-carrier protein]; N-Formyl-4-amino-5-aminomethyl-2-methylpyrimidine; 2-[(2R,5Z)-2-Carboxy-4-methylthiazol-5(2H)-ylidene]ethyl phosphate; 2-(2-Carboxy-4-methylthiazol-5-yl)ethyl phosphate; 4-Amino-5-aminomethyl-2-methylpyrimidine; ADP-5-ethyl-4-methylthiazole-2-carboxylate

## Modules complete in this genome
* Thiamine biosynthesis, prokaryotes, AIR (+ DXP/tyrosine) => TMP/TPP (M00127)
* Thiamine salvage pathway, HMP/HET => TMP (M00899)

## Related pathways
* Glycolysis / Gluconeogenesis; Purine metabolism; Glycine, serine and threonine metabolism; Cysteine and methionine metabolism; Phenylalanine, tyrosine and tryptophan biosynthesis; Vitamin B6 metabolism
